Glutamate degradation

Organism: Helianthus annuus
Source: Plant Reactome R-HAN-1119458; GO: GABA shunt (GO:0006540)

Inferred computationally, by protein orthology, from the curated rice pathway; names of forms and residue numbers follow that pathway's proteins.

Parent pathway: Amino acid catabolism

Steps in order:

Reaction 1: Formation of GABA
Reaction: L-Glu => CO2 + GABA
Location: cytosol
Enzyme or catalyst: GAD, glutamate decarboxylase activity (EC 4.1.1.15)
Where:
  L-Glu = L-glutamate(1-)
  GABA = gamma-aminobutyric acid zwitterion
  GAD = any of LOC110943484, Homologues of Glutamate decarboxylase
  Homologues of Glutamate decarboxylase = any of LOC110909160, LOC110867917
Next: step 2

Reaction 2: Formation of succinic semialdehyde
Reaction: GABA + PYR => L-Ala + SUCCSA
Location: mitochondrial matrix
Enzyme or catalyst: Homologues of GABA-T1 [mitochondrion], 4-aminobutyrate:pyruvate transaminase activity (EC 2.6.1.96)
Where:
  PYR = pyruvate
  L-Ala = L-alanine zwitterion
  SUCCSA = 4-oxobutanoate
  Homologues of GABA-T1 = any of LOC110903718, LOC110872148
Next: step 3

Reaction 3: Formation of succinate
Reaction: H2O + NAD+ [mitochondrial matrix] + SUCCSA [mitochondrial matrix] => SUCCA [mitochondrial matrix] + NADH [mitochondrial matrix]
Enzyme or catalyst: Homologues of Succinate-semialdehyde dehydrogenase [mitochondrion], succinate-semialdehyde dehydrogenase (NAD+) activity (EC 1.2.1.24)
Where:
  SUCCA = succinate(2-)
  Homologues of Succinate-semialdehyde dehydrogenase = any of HanXRQr2_Chr06g0271251, LOC110867957, LOC110890181, LOC110890182, LOC110899848, LOC110890180

Participating genes (11): HanXRQr2_Chr06g0271251, LOC110867917, LOC110867957, LOC110872148, LOC110890180, LOC110890181, LOC110890182, LOC110899848, LOC110903718, LOC110909160, LOC110943484